Quorum sensing - Pyrococcus yayanosii
KEGG pathway pya02024
Organism: Pyrococcus yayanosii (Prokaryotes > Archaea > Methanobacteriota > Pyrococcus)
Genes are placed on KEGG's reference pathway by orthology. The organism may not use every step.
Class: Cellular Processes > Cellular community - prokaryotes

Quorum sensing (QS) is a regulatory system that allows bacteria to share information about cell density and adjust gene expression accordingly. All QS bacteria produce and release chemical signal molecules called autoinducers (AIs) that increase in concentration as a function of cell density. The most commonly studied AIs belong to one of the following three categories: acylated homoserine lactones, also referred to as AI-1, used by Gram-negative bacteria; peptide signals, used by Gram-positive bacteria; and AI-2, used by both Gram-negative and Gram-positive bacteria. QS can be divided into at least 4 steps: production of AIs by the bacterial cell; release of AIs, either actively or passively, into the surrounding environment; recognition of AIs by specific receptors; and leading to changes in gene regulation once they exceed a threshold concentration. The processes controlled by QS include virulence, competence, conjugation, antibiotic production, motility, sporulation, and biofilm formation.

[Genes]
PYCH_03170: dipeptide transport system permease protein dppA [K02035]
PYCH_15860: peptide ABC transporter periplasmic protein [K02035]
PYCH_01010: ABC-type dipeptide/oligopeptide transport system, permease protein [K02033]
PYCH_03160: dipeptide transport system permease protein dppB [K02033]
PYCH_15870: oligopeptide transport system permease protein appB [K02033]
PYCH_03150: dipeptide transport system permease protein dppC [K02034]
PYCH_15880: oligopeptide transport system permease protein appC [K02034]
PYCH_03140: dipeptide transport ATP-binding protein dppD [K02031]
PYCH_15890: oligopeptide transport atp-binding protein [K02031]
PYCH_03130: dipeptide ABC transporter, ATP-binding protein [K02032]
PYCH_15900: oligopeptide transport atp-binding protein [K02032]
PYCH_01610: preprotein translocase subunit SecY [K03076]
PYCH_05160: signal recognition particle receptor [K03110]
PYCH_02220: signal recognition particle protein Srp54 [K03106; EC 3.6.5.4]
